Regulon: Sopen02g036630 targets
Species: Solanum pennellii
Database: PlantRegMap
Method: promoter scan with the factor's binding motif, no further support

Genes with the motif in their promoter (745):
Sopen09g012640, Sopen00g002220, Sopen04g015810, Sopen10g014450, Sopen01g013780, Sopen12g032740, Sopen02g009670, Sopen12g011060, Sopen02g009060, Sopen08g017170, Sopen01g047480, Sopen02g006720, Sopen10g023280, Sopen07g010820, Sopen08g029950, Sopen09g022060, Sopen09g019930, Sopen06g009680, Sopen01g032290, Sopen07g032480, Sopen11g026760, Sopen07g014850, Sopen10g032640, Sopen02g022310, Sopen10g034030,
Sopen03g032700, Sopen04g021080, Sopen05g010660, Sopen07g005870, Sopen09g013510, Sopen02g025390, Sopen12g012060, Sopen02g012390, Sopen08g017550, Sopen02g001320, Sopen09g022850, Sopen08g005350, Sopen10g013560, Sopen09g017620, Sopen02g024450, Sopen09g013550, Sopen05g010370, Sopen07g008820, Sopen05g017740, Sopen05g012360, Sopen02g035710, Sopen07g018260, Sopen03g033710, Sopen03g018160, Sopen05g024260,
Sopen03g013480, Sopen07g020170, Sopen03g035720, Sopen08g027580, Sopen08g015120, Sopen11g009040, Sopen09g016930, Sopen08g014910, Sopen01g005210, Sopen06g015740, Sopen09g018010, Sopen03g030180, Sopen05g025470, Sopen12g013850, Sopen08g015160, Sopen05g023230, Sopen01g029230, Sopen06g001870, Sopen10g012800, Sopen03g012290, Sopen11g008900, Sopen12g013580, Sopen03g014200, Sopen06g020160, Sopen02g038310,
Sopen01g013280, Sopen01g012580, Sopen11g015580, Sopen02g004460, Sopen08g031480, Sopen11g020280, Sopen02g019270, Sopen09g005860, Sopen04g015310, Sopen10g013410, Sopen03g022570, Sopen10g008420, Sopen04g019460, Sopen03g009930, Sopen10g011210, Sopen11g016390, Sopen05g024820, Sopen09g009190, Sopen05g018570, Sopen06g023790, Sopen04g022230, Sopen01g025360, Sopen04g021200, Sopen01g025700, Sopen09g031580,
Sopen05g020950, Sopen12g014240, Sopen02g005700, Sopen08g010410, Sopen10g006500, Sopen03g015710, Sopen12g028140, Sopen02g001240, Sopen04g011320, Sopen04g018030, Sopen01g004040, Sopen05g013880, Sopen00g005040, Sopen03g016560, Sopen07g007160, Sopen01g039250, Sopen03g011500, Sopen04g029580, Sopen07g013790, Sopen10g035740, Sopen01g017160, Sopen11g022760, Sopen07g030600, Sopen10g017790, Sopen10g012850,
Sopen08g013960, Sopen12g027100, Sopen06g023000, Sopen01g017430, Sopen10g006490, Sopen09g023990, Sopen12g021940, Sopen12g012450, Sopen06g007290, Sopen05g023850, Sopen05g023970, Sopen05g028180, Sopen05g018910, Sopen12g031180, Sopen10g002730, Sopen03g018530, Sopen05g003130, Sopen02g036730, Sopen05g019900, Sopen09g024930, Sopen10g029320, Sopen07g004760, Sopen04g024680, Sopen04g007160, Sopen00g009400,
Sopen08g002160, Sopen04g012130, Sopen07g025340, Sopen04g010980, Sopen11g009300, Sopen08g011330, Sopen11g003790, Sopen09g013000, Sopen08g019770, Sopen04g030450, Sopen08g021910, Sopen09g012910, Sopen08g016580, Sopen08g003680, Sopen03g020940, Sopen01g016390, Sopen07g033580, Sopen08g012880, Sopen06g019510, Sopen06g028040, Sopen05g026210, Sopen04g011650, Sopen07g010650, Sopen06g012380, Sopen09g012140,
Sopen01g017100, Sopen06g021970, Sopen01g025300, Sopen12g030040, Sopen06g019150, Sopen08g007650, Sopen09g034470, Sopen01g034670, Sopen09g021870, Sopen01g010270, Sopen08g012650, Sopen01g002150, Sopen06g016030, Sopen08g022980, Sopen11g009510, Sopen01g035140, Sopen07g005440, Sopen08g017270, Sopen01g019040, Sopen08g030140, Sopen01g015680, Sopen03g028000, Sopen04g019810, Sopen01g034100, Sopen07g020160,
Sopen07g022350, Sopen02g030370, Sopen02g013660, Sopen09g010110, Sopen03g014220, Sopen06g024520, Sopen07g015870, Sopen09g008820, Sopen11g001670, Sopen11g022090, Sopen12g022020, Sopen11g012740, Sopen03g009020, Sopen08g030150, Sopen04g020070, Sopen03g008470, Sopen07g020680, Sopen10g002870, Sopen02g020980, Sopen07g013120, Sopen02g001480, Sopen01g033890, Sopen07g032710, Sopen06g023980, Sopen07g016410,
Sopen05g020940, Sopen01g032390, Sopen07g025060, Sopen09g009980, Sopen05g016940, Sopen12g032160, Sopen01g038240, Sopen06g005760, Sopen09g020020, Sopen02g030420, Sopen06g006860, Sopen09g022530, Sopen00g006750, Sopen11g017670, Sopen09g002830, Sopen12g021200, Sopen12g025130, Sopen10g025180, Sopen09g015140, Sopen10g022960, Sopen10g021860, Sopen05g031640, Sopen02g038340, Sopen07g007640, Sopen10g016500,
Sopen09g008670, Sopen09g019280, Sopen07g019050, Sopen04g007960, Sopen01g024890, Sopen04g026800, Sopen03g013830, Sopen11g005040, Sopen11g025870, Sopen03g012690, Sopen12g032390, Sopen08g023310, Sopen11g027810, Sopen09g016370, Sopen12g030520, Sopen09g013890, Sopen05g004300, Sopen01g011970, Sopen09g012440, Sopen06g013670, Sopen03g026570, Sopen11g019890, Sopen10g013820, Sopen11g022390, Sopen01g032160,
Sopen07g003470, Sopen02g029480, Sopen07g033090, Sopen05g028470, Sopen02g004830, Sopen08g007620, Sopen03g040610, Sopen07g003660, Sopen05g029910, Sopen01g032170, Sopen12g031490, Sopen07g007440, Sopen06g005840, Sopen08g012640, Sopen05g032310, Sopen09g010100, Sopen05g027100, Sopen09g019940, Sopen07g017920, Sopen06g014110, Sopen10g020550, Sopen12g028100, Sopen12g013860, Sopen02g025790, Sopen11g001260,
Sopen04g022240, Sopen01g009590, Sopen07g020320, Sopen03g041340, Sopen03g013670, Sopen10g003160, Sopen10g012920, Sopen01g044510, Sopen01g007490, Sopen12g024540, Sopen01g036380, Sopen10g025940, Sopen12g034830, Sopen08g026250, Sopen03g033460, Sopen11g020500, Sopen12g030740, Sopen09g014090, Sopen05g030820, Sopen02g017360, Sopen08g019820, Sopen12g025910, Sopen12g031940, Sopen07g006200, Sopen01g007700,
Sopen03g036360, Sopen11g009290, Sopen06g031070, Sopen02g008110, Sopen08g029870, Sopen05g034770, Sopen07g007100, Sopen05g032420, Sopen02g038740, Sopen11g015660, Sopen05g028450, Sopen07g015390, Sopen08g029860, Sopen10g028590, Sopen08g012060, Sopen07g028340, Sopen09g005930, Sopen09g017410, Sopen09g033720, Sopen00g010990, Sopen04g011850, Sopen07g030610, Sopen03g024450, Sopen01g035150, Sopen01g044200,
Sopen09g023660, Sopen01g022890, Sopen04g001200, Sopen06g005060, Sopen02g039050, Sopen10g026300, Sopen10g026780, Sopen11g022140, Sopen01g015170, Sopen01g047040, Sopen09g019010, Sopen05g031620, Sopen11g016890, Sopen02g002910, Sopen02g024840, Sopen09g030120, Sopen00g006410, Sopen01g028090, Sopen04g025690, Sopen06g004660, Sopen02g011320, Sopen11g024490, Sopen10g020630, Sopen01g021380, Sopen08g010930,
Sopen02g006180, Sopen07g014250, Sopen04g011890, Sopen01g054360, Sopen02g016710, Sopen10g016480, Sopen11g010500, Sopen12g010480, Sopen03g018080, Sopen01g043010, Sopen04g007220, Sopen06g029820, Sopen10g016050, Sopen04g001620, Sopen06g004380, Sopen05g013910, Sopen12g022930, Sopen10g018030, Sopen12g004450, Sopen05g024960, Sopen08g008240, Sopen05g026240, Sopen08g021780, Sopen12g018930, Sopen09g002780,
Sopen03g019070, Sopen03g013630, Sopen06g031880, Sopen07g019800, Sopen02g009700, Sopen12g017830, Sopen01g030550, Sopen07g014080, Sopen05g009260, Sopen08g030160, Sopen00g001590, Sopen01g036150, Sopen03g008480, Sopen11g026470, Sopen06g004140, Sopen02g032650, Sopen03g026180, Sopen12g021310, Sopen12g002690, Sopen10g010440, Sopen01g045050, Sopen06g026240, Sopen12g011460, Sopen10g004460, Sopen01g054420,
Sopen10g031970, Sopen02g019080, Sopen08g014340, Sopen01g007910, Sopen06g009070, Sopen01g032730, Sopen01g022820, Sopen04g019080, Sopen01g026610, Sopen08g015500, Sopen07g022980, Sopen03g014490, Sopen11g010030, Sopen03g002870, Sopen06g005130, Sopen06g009350, Sopen07g015890, Sopen01g010740, Sopen10g007890, Sopen06g014050, Sopen04g013970, Sopen03g017070, Sopen10g033980, Sopen07g029640, Sopen00g009220,
Sopen06g027140, Sopen05g021240, Sopen11g020980, Sopen01g004960, Sopen10g033740, Sopen01g008720, Sopen07g008620, Sopen08g024600, Sopen01g017830, Sopen01g001930, Sopen01g017490, Sopen06g003640, Sopen08g021080, Sopen08g012320, Sopen08g017030, Sopen02g023950, Sopen10g001620, Sopen07g003140, Sopen02g018190, Sopen12g031130, Sopen02g021970, Sopen09g025200, Sopen09g035560, Sopen10g026160, Sopen01g029340,
Sopen10g025830, Sopen05g021390, Sopen12g019670, Sopen04g022600, Sopen09g019350, Sopen06g020570, Sopen02g021210, Sopen03g002460, Sopen03g012920, Sopen03g025090, Sopen09g020230, Sopen01g036760, Sopen12g010680, Sopen04g028670, Sopen11g002790, Sopen11g022030, Sopen00g013600, Sopen01g051410, Sopen08g019370, Sopen02g013480, Sopen12g018840, Sopen06g013240, Sopen03g021870, Sopen07g011520, Sopen07g020530,
Sopen03g010240, Sopen01g020180, Sopen09g022740, Sopen05g001670, Sopen07g029900, Sopen04g008060, Sopen07g015780, Sopen09g025710, Sopen09g009660, Sopen01g015690, Sopen01g014500, Sopen03g041250, Sopen07g020190, Sopen11g016360, Sopen07g013910, Sopen09g006540, Sopen01g030770, Sopen04g013320, Sopen01g023230, Sopen10g013350, Sopen09g019300, Sopen09g013620, Sopen07g026590, Sopen11g016810, Sopen09g021700,
Sopen10g001030, Sopen05g012740, Sopen05g002270, Sopen05g009770, Sopen02g005130, Sopen10g018180, Sopen10g010230, Sopen02g023940, Sopen04g022190, Sopen08g014660, Sopen04g007250, Sopen03g008550, Sopen02g007590, Sopen04g012250, Sopen01g015660, Sopen10g015160, Sopen01g045750, Sopen03g010150, Sopen08g017560, Sopen06g006130, Sopen03g013730, Sopen08g010820, Sopen01g030880, Sopen00g002230, Sopen01g036730,
Sopen04g020420, Sopen10g003310, Sopen11g009080, Sopen09g004430, Sopen01g032330, Sopen08g001990, Sopen03g009130, Sopen07g006260, Sopen06g022470, Sopen07g012760, Sopen07g013970, Sopen05g012810, Sopen02g001120, Sopen06g016630, Sopen04g025340, Sopen10g010540, Sopen09g021610, Sopen01g023620, Sopen01g010430, Sopen01g032850, Sopen03g020500, Sopen02g011330, Sopen09g001880, Sopen09g023120, Sopen07g016380,
Sopen09g015400, Sopen01g009870, Sopen08g008270, Sopen06g009810, Sopen10g008430, Sopen07g020980, Sopen09g025180, Sopen06g034190, Sopen05g005810, Sopen05g011560, Sopen04g024050, Sopen04g009580, Sopen02g028390, Sopen04g012310, Sopen05g032870, Sopen04g011190, Sopen07g020430, Sopen03g013990, Sopen11g027790, Sopen08g014890, Sopen04g013010, Sopen08g010230, Sopen02g032660, Sopen01g017190, Sopen04g026550,
Sopen10g009320, Sopen10g006380, Sopen11g006390, Sopen01g016990, Sopen07g029770, Sopen04g019230, Sopen03g002810, Sopen06g010380, Sopen05g002890, Sopen09g012270, Sopen08g007530, Sopen09g014680, Sopen06g003800, Sopen00g011630, Sopen08g030000, Sopen01g020730, Sopen03g033950, Sopen01g031310, Sopen07g011200, Sopen07g005520, Sopen02g018800, Sopen08g008790, Sopen06g022870, Sopen05g002570, Sopen03g031100,
Sopen09g024420, Sopen07g030590, Sopen05g009800, Sopen11g028300, Sopen10g031240, Sopen12g017510, Sopen12g027730, Sopen10g006130, Sopen02g005900, Sopen00g001800, Sopen06g010880, Sopen01g039610, Sopen03g023550, Sopen05g023960, Sopen06g006640, Sopen11g021650, Sopen12g031120, Sopen03g027430, Sopen09g019560, Sopen11g021190, Sopen04g019610, Sopen02g004700, Sopen02g008760, Sopen10g010810, Sopen12g028360,
Sopen09g004190, Sopen09g032710, Sopen12g019680, Sopen01g025200, Sopen05g017840, Sopen04g025380, Sopen06g006880, Sopen01g038550, Sopen06g006680, Sopen05g014820, Sopen08g006900, Sopen04g008310, Sopen05g023050, Sopen11g011900, Sopen01g022500, Sopen10g031730, Sopen06g032710, Sopen12g022310, Sopen00g002260, Sopen11g026880, Sopen09g014370, Sopen12g015000, Sopen04g013400, Sopen06g002510, Sopen02g036720,
Sopen05g015440, Sopen09g006730, Sopen04g001980, Sopen02g017510, Sopen06g004770, Sopen09g007550, Sopen11g013780, Sopen04g031090, Sopen03g041680, Sopen12g024170, Sopen05g009960, Sopen03g040990, Sopen04g023230, Sopen05g021880, Sopen12g031830, Sopen11g008490, Sopen12g010350, Sopen01g012680, Sopen07g021050, Sopen04g010830, Sopen06g008610, Sopen05g021170, Sopen11g004090, Sopen11g023310, Sopen05g025540,
Sopen01g029310, Sopen01g019480, Sopen08g025730, Sopen08g015740, Sopen04g019860, Sopen01g054380, Sopen09g018130, Sopen03g021600, Sopen02g027630, Sopen10g007860, Sopen12g016170, Sopen02g024440, Sopen09g023310, Sopen12g020840, Sopen05g032550, Sopen12g024900, Sopen02g022390, Sopen06g007540, Sopen01g043370, Sopen02g002370, Sopen05g022980, Sopen02g036630, Sopen05g019390, Sopen06g022420, Sopen12g022030,
Sopen06g031590, Sopen07g004020, Sopen05g020980, Sopen01g009320, Sopen10g024600, Sopen12g026740, Sopen11g006670, Sopen02g021560, Sopen03g029630, Sopen07g012930, Sopen06g026650, Sopen06g003020, Sopen09g008570, Sopen08g028310, Sopen01g047390, Sopen01g025320, Sopen09g035000, Sopen03g030290, Sopen02g002650, Sopen01g013440
